One subsystem of EMBL GEMs Demequina lutea NBRC 106155, a genome-scale metabolic model of Demequina lutea NBRC 106155: 11 reactions and 14 genes.
The model file names no subsystems; reactions are grouped by the subsystem or pathway that their identifiers have in BiGG, VMH, KEGG or MetaCyc, so a group may be only a fragment of its pathway.

1. Cytochrome oxidase bd (ubiquinol-8: 2 protons)
   2 H+ [cytosol] + 0.5 O2 [cytosol] + Ubiquinol-8 [cytosol] => H2O [cytosol] + Ubiquinone-8 [cytosol] + 2 H+ [extracellular space]
   Genes: WP_062075918.1 and WP_062075919.1 and WP_062075920.1 and WP_083971969.1

2. L-Lactate dehydrogenase (ubiquinone), EC 1.1.2.3
   L-Lactate + Ubiquinone-8 => Pyruvate + Ubiquinol-8  (cytosol)
   Genes: WP_062074402.1

3. L-Lactate dehydrogenase (menaquinone), EC 1.1.2.3
   L-Lactate + Menaquinone 8 => Menaquinol 8 + Pyruvate  (cytosol)
   Genes: WP_062074402.1

4. NADPH Quinone Reductase (Ubiquinone-8)
   H+ + Nicotinamide adenine dinucleotide phosphate - reduced + Ubiquinone-8 => Nicotinamide adenine dinucleotide phosphate + Ubiquinol-8  (cytosol)
   Genes: WP_062075014.1

5. NAD transhydrogenase, EC 1.6.1.3
   Nicotinamide adenine dinucleotide + Nicotinamide adenine dinucleotide phosphate - reduced => Nicotinamide adenine dinucleotide - reduced + Nicotinamide adenine dinucleotide phosphate  (cytosol)
   Genes: WP_062074963.1 and WP_083971553.1

6. QRr
   H+ + Nicotinamide adenine dinucleotide phosphate - reduced + Ubiquinone => Nicotinamide adenine dinucleotide phosphate + Ubiquinol  (cytosol)
   Genes: WP_062074920.1

7. NAD(P) transhydrogenase, EC 1.6.1.1
   Nicotinamide adenine dinucleotide - reduced [cytosol] + Nicotinamide adenine dinucleotide phosphate [cytosol] + 2 H+ [extracellular space] => 2 H+ [cytosol] + Nicotinamide adenine dinucleotide [cytosol] + Nicotinamide adenine dinucleotide phosphate - reduced [cytosol]
   Genes: WP_062074963.1 and WP_083971553.1

8. NAD(P) transhydrogenase (periplasm), EC 1.6.1.1
   Nicotinamide adenine dinucleotide - reduced [cytosol] + Nicotinamide adenine dinucleotide phosphate [cytosol] + 2 H+ [periplasm] => 2 H+ [cytosol] + Nicotinamide adenine dinucleotide [cytosol] + Nicotinamide adenine dinucleotide phosphate - reduced [cytosol]
   Genes: WP_062074963.1 and WP_083971553.1

9. Thioredoxin reductase (NADPH), EC 1.8.1.9
   H+ + Nicotinamide adenine dinucleotide phosphate - reduced + Oxidized thioredoxin => Nicotinamide adenine dinucleotide phosphate + Reduced thioredoxin  (cytosol)
   Genes: WP_062075643.1 or WP_062076059.1

10. CYO1a
   2 H+ [cytosol] + 2 Ferricytochrome c [cytosol] + Ubiquinol [cytosol] => 2 H+ [extracellular space] + 2 Ferrocytochrome c C42H53FeN8O6S2 [cytosol] + Ubiquinone [cytosol]
   Genes: WP_062075025.1 and WP_062075026.1 and WP_083971564.1

11. CYO1b
   0.5 O2 + 2 Ferrocytochrome c C42H53FeN8O6S2 => H2O + 2 Ferricytochrome c  (cytosol)

Genes: WP_062075025.1, WP_062075026.1, WP_083971564.1, WP_062075918.1, WP_062075919.1, WP_062075920.1, WP_083971969.1, WP_062074402.1, WP_062075014.1, WP_062074963.1, WP_083971553.1, WP_062074920.1, WP_062075643.1, WP_062076059.1

Subsystem: Oxidative Phosphorylation